Fatty Acid Biosynthesis (SMP0453531)

Organism: Acetomicrobium hydrogeniformans
Category: Metabolite Pathway / Metabolic
Propagated by homology from SMP0000919

Description:
The fatty acid biosynthesis starts from acetyl-CoA reacting either with a holo-[acp] through a 3-oxoacyl-[acp] synthase 3 resulting in an acetyl-[acp] or react with hydrogen carbonate through an ATP driven acetyl-CoA carboxylase resulting in a malonyl-CoA. Malonyl-CoA reacts with a holo-acp] through a malonyl-CoA-ACP transacylase resulting in a malonyl-[acp]. This compound can react with a KASI protein resulting in an acetyl-[acp]. A malonyl-[acp] can also react with an acetyl-[acp] through KASI and KASII or with acetyl-CoA through a beta-ketoacyl-ACP synthase to produce an acetoacetyl-[acp]. An acetoacetyl-[acp] is also known as a 3-oxoacyl-[acp]. A 3-oxoacyl-[acp] is reduced through a NDPH mediated 3-oxoacyl-[acp] reductase resulting in a (3R)-3-hydroxyacyl-[acp] (R3 hydroxydecanoyl-[acp]) which can either join the fatty acid metabolism, be dehydrated by an 3R-hydroxymyristoyl-[acp] dehydratase to produce a trans-2-enoyl-[acp] or be dehydrated by a hydroxydecanoyl-[acp] to produce a trans-delta2 decenoyl-[acp]. Trans-2-enoyl-[acp] is reduced by a NADH driven enoyl-[acp] reductase resulting in a 2,3,4-saturated fatty acyl-[acp]. This product then reacts with malonyl-[acp] through KASI and KASII resulting in a holo-acyl carrier protein and a 3- oxoacyl-[acp]. Trans-delta2 decenoyl-[acp] reacts with a 3-hydroxydecanoyl-[acp] dehydrase producing a cis-delta 3-decenoyl-ACP. This product then reacts with KASI to produce a 3-oxo-cis-delta5-dodecenoyl-[acp], which in turn is reduced by a NADPH driven 3-oxoacyl-[acp] resulting in a 3R-hydroxy cis delta5-dodecenoyl-acp. This product is dehydrated by a (3R)-hydroxymyristoyl-[acp] dehydratase resulting in a trans-delta 3- cis-delta 5-dodecenoyl-[acp] which in turn is reduced by a NADH driven enoyl-[acp] reductase resulting in a cis-delta5-dodecenoyl-acp which becomes a metabolite of fatty acid metabolism

Reactions among these elements:
1. 3-Oxoacyl-[acyl-carrier protein] + Hydrogen Ion + NADPH => NADP + (3R)-3-Hydroxyacyl-[acyl-carrier protein] ; catalysed by 3-oxoacyl-[acyl-carrier-protein] reductase
2. 3-Oxoacyl-[acyl-carrier protein] + NADPH + Hydrogen Ion => (3R)-3-Hydroxyacyl-[acyl-carrier protein]  + NADPH; catalysed by 3-oxoacyl-[acyl-carrier-protein] reductase
3. 3-oxo-cis-Δ5-dodecenoyl-[acp]  + Hydrogen Ion + NADPH => NADP + a (3R)-hydroxy cis Δ5-dodecenoyl-[acp]; catalysed by 3-oxoacyl-[acyl-carrier-protein] reductase
4. Acetyl-CoA + Hydrogen carbonate + Adenosine triphosphate => Adenosine diphosphate + Phosphate + Hydrogen Ion + Malonyl-CoA; catalysed by acetyl-CoA carboxylase, Acetyl-CoA carboxylase

Proteins:
Acetyl-CoA carboxylase; Malonyl CoA-acyl carrier protein transacylase; 3-hydroxyacyl-[acyl-carrier-protein] dehydratase FabZ; 3-oxoacyl-[acyl-carrier-protein] reductase; Pyruvate dehydrogenase; 3-oxoacyl-[acyl-carrier-protein] synthase 2

Genes in the diagram:
GX397_02895, HMPREF1705_04513, HMPREF1705_04435, HMPREF1705_04510, HMPREF1705_03208, fabH, fabZ, HMPREF1705_04546, fabG

Compounds and other labels in the diagram:
(3R)-3-Hydroxyacyl-[acyl-carrier protein] ; 2,3,4-saturated fatty acyl-[acp] ; 3-oxo-cis-Δ5-dodecenoyl-[acp] ; 3-Oxoacyl-[acyl-carrier protein]; a (3R)-hydroxy cis Δ5-dodecenoyl-[acp]; acetoacetyl-[acp]; Acetyl-CoA; Adenosine diphosphate; Adenosine triphosphate; a holo-[acyl-carrier protein]; a malonyl-[acp]; an (R)-3-hydroxydecanoyl-[acp] ; an acetyl-[acp]; a trans-Δ2-decenoyl-[acp] ; Carbon dioxide; cis-Δ3-decenoyl-ACP; cis-Δ5-dodecenoyl-[acp] ; Coenzyme A; Fatty acid; Hydrogen carbonate; Hydrogen Ion; Malonyl-CoA; Methylmalonyl-CoA; NAD; NADH; NAD  H+; NADP; NADPH; Phosphate; Protein; trans-2-enoyl-[acyl-carrier protein]; trans-Δ3-cis-Δ5-dodecenoyl-[acp]; Water